# Carbapenem biosynthesis - Scedosporium apiospermum
KEGG pathway sapo00332
Organism: Scedosporium apiospermum (Eukaryotes > Fungi > Ascomycetes > Sordariomycetes)
Genes are placed on KEGG's reference pathway by orthology. The organism may not use every step.
Class: Metabolism > Biosynthesis of other secondary metabolites

[Reactions]
* L-Glutamate => L-Glutamyl 5-phosphate. ATP + L-Glutamate <=> ADP + L-Glutamyl 5-phosphate (R00239, EC 2.7.2.11). Catalysed by glutamate 5-kinase: SAPIO_CDS5653.
* L-Glutamyl 5-phosphate => L-Glutamate 5-semialdehyde. L-Glutamate 5-semialdehyde + Orthophosphate + NADP+ <=> L-Glutamyl 5-phosphate + NADPH + H+ (R03313, EC 1.2.1.41). Catalysed by glutamate-5-semialdehyde dehydrogenase: SAPIO_CDS10602.
